Alpha-ribazole biosynthesis in Mycobacteroides abscessus ATCC 19977

Class: Nucleoside biosynthesis. Proteins placed by automatic annotation (unreviewed entries).

Sub-pathway: alpha-ribazole from 5,6-dimethylbenzimidazole
Step 1 of 2: nicotinate-nucleotide--dimethylbenzimidazole phosphoribosyltransferase (EC 2.4.2.21). Genes: cobT (MAB_1953c, B1MNY4)
  5,6-dimethylbenzimidazole + nicotinate beta-D-ribonucleotide = alpha-ribazole 5'-phosphate + nicotinate + H(+) [RHEA:11196]
